Butanoate metabolism - Pseudothermotoga hypogea
KEGG pathway phy00650
Organism: Pseudothermotoga hypogea (Prokaryotes > Bacteria > Thermotogota > Pseudothermotoga)
Derived from the reference map by orthology, which does not show that the pathway is active here.
Only part of this genome's gene assignments is listed here.
Class: Metabolism > Carbohydrate metabolism

Reactions:
Acetyl-CoA <=> Acetoacetyl-CoA. 2 Acetyl-CoA <=> CoA + Acetoacetyl-CoA (R00238, EC 2.3.1.9). Catalysed by acetyl-CoA C-acetyltransferase: AJ81_01530.
Acetoacetyl-CoA <=> Acetoacetate. Acetoacetyl-CoA + Acetate <=> Acetoacetate + Acetyl-CoA (R01359, EC 2.8.3.8). Catalysed by acetate CoA/acetoacetate CoA-transferase beta subunit: AJ81_01520.
Succinate <=> Fumarate. Quinone + Succinate <=> Hydroquinone + Fumarate (R02164, EC 1.3.5.1). Catalysed by succinate dehydrogenase flavoprotein subunit: AJ81_02480.
Pyruvate => Acetyl-CoA. 2 Reduced ferredoxin + Acetyl-CoA + CO2 + 2 H+ <=> 2 Oxidized ferredoxin + Pyruvate + CoA (R01196, EC 1.2.7.1, 1.2.7.11). Catalysed by pyruvate ferredoxin oxidoreductase alpha subunit: porA (AJ81_03020); pyruvate ferredoxin oxidoreductase beta subunit: AJ81_03015; pyruvate ferredoxin oxidoreductase delta subunit: AJ81_03025; pyruvate ferredoxin oxidoreductase gamma subunit: AJ81_03030; 2-oxoglutarate/2-oxoacid ferredoxin oxidoreductase subunit alpha: AJ81_02945, AJ81_04325; 2-oxoglutarate/2-oxoacid ferredoxin oxidoreductase subunit beta: AJ81_02940, AJ81_04330, AJ81_10570.
Butanoyl-CoA <=> Butanoylphosphate. Butanoyl-CoA + Orthophosphate <=> CoA + Butanoylphosphate (R01174, EC 2.3.1.19). Catalysed by phosphate butyryltransferase: AJ81_10665.
Butanoyl-CoA <=> Butanoic acid. Butanoyl-CoA + Acetate <=> Butanoic acid + Acetyl-CoA (R01179, EC 2.8.3.8). Catalysed by acetate CoA/acetoacetate CoA-transferase beta subunit: AJ81_01520.
Butanoic acid <=> Butanoylphosphate. ATP + Butanoic acid <=> ADP + Butanoylphosphate (R01688, EC 2.7.2.7). Catalysed by butyrate kinase: AJ81_02960, AJ81_02970.
(R)-3-Hydroxybutanoyl-CoA <=> Crotonoyl-CoA. (R)-3-Hydroxybutanoyl-CoA <=> Crotonoyl-CoA + H2O (R03027, EC 4.2.1.55). Catalysed by 3-hydroxybutyryl-CoA dehydratase: AJ81_01750.
Glutaconyl-1-CoA => Crotonoyl-CoA. Glutaconyl-1-CoA <=> Crotonoyl-CoA + CO2 (R03028, EC 1.3.8.6, 7.2.4.5). Catalysed by carboxybiotin decarboxylase: AJ81_02225; glutaconyl-CoA/methylmalonyl-CoA decarboxylase subunit gamma: AJ81_05610; glutaconyl-CoA/methylmalonyl-CoA decarboxylase subunit delta: AJ81_05605.
